Organism: Corynebacterium doosanense CAU 212 = DSM 45436. Proteins placed by automatic annotation (unreviewed entries).

Sub-pathway: protein N(6)-(lipoyl)lysine from octanoyl-[acyl-carrier-protein]
Step 1 of 2: lipoyl(octanoyl) transferase (EC 2.3.1.181). Genes: lipB (CDOO_09670, A0A097IHA0)
  octanoyl-[ACP] + L-lysyl-[protein] = N(6)-octanoyl-L-lysyl-[protein] + holo-[ACP] + H(+) [RHEA:17665]
Step 2 of 2: lipoyl synthase (EC 2.8.1.8). Genes: lipA (CDOO_09675, A0A097IH98)
  [[Fe-S] cluster scaffold protein carrying a second [4Fe-4S](2+) cluster] + N(6)-octanoyl-L-lysyl-[protein] + 2 oxidized [2Fe-2S]-[ferredoxin] + 2 S-adenosyl-L-methionine + 4 H(+) = [[Fe-S] cluster scaffold protein] + N(6)-[(R)-dihydrolipoyl]-L-lysyl-[protein] + 4 Fe(3+) + 2 hydrogen sulfide + 2 5'-deoxyadenosine + 2 L-methionine + 2 reduced [2Fe-2S]-[ferredoxin] [RHEA:16585]

Pathway: protein lipoylation via endogenous pathway (protein modification) in Corynebacterium doosanense CAU 212 = DSM 45436.
